Pathway: Thiamine metabolism - Mycobacterium novum
KEGG pathway mnm00730
Organism: Mycobacterium novum (Prokaryotes > Bacteria > Actinomycetota > Mycobacterium)
Derived from the reference map by orthology, which does not show that the pathway is active here.
Only part of this genome's gene assignments is listed here.
Class: Metabolism > Metabolism of cofactors and vitamins

Thiamine biosynthesis, prokaryotes, AIR (+ DXP/glycine) => TMP/TPP (module M00895, partly present)
Step 1: Sulfur-carrier protein => Adenylyl-[sulfur-carrier protein]. Reaction R07459.
Step 2: Adenylyl-[sulfur-carrier protein] => Thiocarboxy-[sulfur-carrier protein]. Reaction R07461.
Step 3: New starting compound: Glycine => Iminoglycine. Glycine + Oxygen <=> Iminoglycine + Hydrogen peroxide (R07463, EC 1.4.3.19). Catalysed by glycine oxidase: thiO (MNVM_14350).
Step 4: 1-Deoxy-D-xylulose 5-phosphate + Iminoglycine + Thiocarboxy-[sulfur-carrier protein] => 2-[(2R,5Z)-2-Carboxy-4-methylthiazol-5(2H)-ylidene]ethyl phosphate. 1-Deoxy-D-xylulose 5-phosphate + Iminoglycine + Thiocarboxy-[sulfur-carrier protein] <=> 2-[(2R,5Z)-2-Carboxy-4-methylthiazol-5(2H)-ylidene]ethyl phosphate + Sulfur-carrier protein + 2 H2O (R10247, EC 2.8.1.10). Catalysed by thiazole synthase: thiG (MNVM_14330).
Step 5: 2-[(2R,5Z)-2-Carboxy-4-methylthiazol-5(2H)-ylidene]ethyl phosphate => 2-(2-Carboxy-4-methylthiazol-5-yl)ethyl phosphate. Reaction R09977.
Step 6: New starting compound: Aminoimidazole ribotide => 4-Amino-2-methyl-5-(phosphooxymethyl)pyrimidine. Aminoimidazole ribotide + S-Adenosyl-L-methionine <=> 4-Amino-2-methyl-5-(phosphooxymethyl)pyrimidine + 5'-Deoxyadenosine + L-Methionine + Formate + CO (R03472, EC 4.1.99.17). Catalysed by phosphomethylpyrimidine synthase: thiC (MNVM_14260).
Step 7: 4-Amino-2-methyl-5-(phosphooxymethyl)pyrimidine => 4-Amino-5-hydroxymethyl-2-methylpyrimidine diphosphate. ATP + 4-Amino-2-methyl-5-(phosphooxymethyl)pyrimidine <=> ADP + 4-Amino-5-hydroxymethyl-2-methylpyrimidine diphosphate (R04509, EC 2.7.4.7). Catalysed by hydroxymethylpyrimidine/phosphomethylpyrimidine kinase: thiD (MNVM_14270).
Step 8: 4-Amino-5-hydroxymethyl-2-methylpyrimidine diphosphate + 2-(2-Carboxy-4-methylthiazol-5-yl)ethyl phosphate => Thiamin monophosphate. 4-Amino-5-hydroxymethyl-2-methylpyrimidine diphosphate + 2-(2-Carboxy-4-methylthiazol-5-yl)ethyl phosphate <=> Thiamin monophosphate + Diphosphate + CO2 (R10712, EC 2.5.1.3). Catalysed by thiamine-phosphate pyrophosphorylase: thiE (MNVM_14360).
Step 9: Thiamin monophosphate => Thiamin diphosphate. ATP + Thiamin monophosphate <=> ADP + Thiamin diphosphate (R00617, EC 2.7.4.16). Catalysed by thiamine-monophosphate kinase: thiL (MNVM_33680).

Thiamine salvage pathway, HMP/HET => TMP (module M00899, partly present)
Step 1: 5-(2-Hydroxyethyl)-4-methylthiazole => 4-Methyl-5-(2-phosphooxyethyl)thiazole. Reaction R04448.
Step 2: New starting compound: 4-Amino-5-hydroxymethyl-2-methylpyrimidine => 4-Amino-2-methyl-5-(phosphooxymethyl)pyrimidine. ATP + 4-Amino-5-hydroxymethyl-2-methylpyrimidine <=> ADP + 4-Amino-2-methyl-5-(phosphooxymethyl)pyrimidine (R03471, EC 2.7.1.49). Catalysed by hydroxymethylpyrimidine/phosphomethylpyrimidine kinase: thiD.
Step 3: 4-Amino-2-methyl-5-(phosphooxymethyl)pyrimidine => 4-Amino-5-hydroxymethyl-2-methylpyrimidine diphosphate. Reaction R04509 (thiD), as in step 7 of module M00895.
Step 4: 4-Amino-5-hydroxymethyl-2-methylpyrimidine diphosphate + 4-Methyl-5-(2-phosphooxyethyl)thiazole => Thiamin monophosphate. 4-Amino-5-hydroxymethyl-2-methylpyrimidine diphosphate + 4-Methyl-5-(2-phosphooxyethyl)thiazole <=> Diphosphate + Thiamin monophosphate (R03223, EC 2.5.1.3). Catalysed by thiamine-phosphate pyrophosphorylase: thiE.

Further reactions
  Thiamin monophosphate => Thiamine. Thiamin monophosphate + H2O <=> Thiamine + Orthophosphate (R02135, EC 3.1.3.100). Catalysed by ribosome biogenesis GTPase / thiamine phosphate phosphatase: MNVM_31030.
  Thiamin diphosphate => Thiamin monophosphate. Thiamin diphosphate + H2O <=> Thiamin monophosphate + Orthophosphate (R00615, EC 3.6.1.-). Catalysed by ribosome biogenesis GTPase / thiamine phosphate phosphatase: MNVM_31030.
  Thiamin diphosphate => Thiamin triphosphate. Thiamin diphosphate + ADP <=> Thiamin triphosphate + AMP (R11319, EC 2.7.4.3). Catalysed by adenylate kinase: adk (MNVM_27750).
  Thiamine => 4-Amino-5-hydroxymethyl-2-methylpyrimidine + 5-(2-Hydroxyethyl)-4-methylthiazole. Thiamine + H2O <=> 4-Amino-5-hydroxymethyl-2-methylpyrimidine + 5-(2-Hydroxyethyl)-4-methylthiazole + H+ (R02133, EC 3.5.99.2). Catalysed by thiaminase (transcriptional activator TenA): MNVM_33200.
  4-Amino-5-aminomethyl-2-methylpyrimidine => 4-Amino-5-hydroxymethyl-2-methylpyrimidine. 4-Amino-5-aminomethyl-2-methylpyrimidine + H2O <=> 4-Amino-5-hydroxymethyl-2-methylpyrimidine + Ammonia (R09993, EC 3.5.99.2). Catalysed by thiaminase (transcriptional activator TenA): MNVM_33200.
  D-Glyceraldehyde 3-phosphate + Pyruvate => 1-Deoxy-D-xylulose 5-phosphate. Pyruvate + D-Glyceraldehyde 3-phosphate <=> 1-Deoxy-D-xylulose 5-phosphate + CO2 (R05636, EC 2.2.1.7). Catalysed by 1-deoxy-D-xylulose-5-phosphate synthase: dxs (MNVM_36200).
  [Enzyme]-cysteine + L-Cysteine => [Enzyme]-S-sulfanylcysteine. [Enzyme]-cysteine + L-Cysteine <=> [Enzyme]-S-sulfanylcysteine + L-Alanine (R07460, EC 2.8.1.7). Catalysed by cysteine desulfurase: MNVM_33060.
